# Quorum sensing - Corynebacterium tuberculostearicum
KEGG pathway ctub02024
Organism: Corynebacterium tuberculostearicum (Prokaryotes > Bacteria > Actinomycetota > Corynebacterium)
Projected from a reference pathway through KEGG orthologs, so not all of it need apply to this organism.
Class: Cellular Processes > Cellular community - prokaryotes

Interactions and regulation (reference wiring, genes placed by orthology)
I6I74_06540 [luxS] is linked to R-THMF (relation type not given).

Genes
I6I74_06540: S-ribosylhomocysteine lyase [K07173; EC 4.4.1.21]
I6I74_04690: anthranilate synthase component 1 [K01657; EC 4.1.3.27]
I6I74_04685: anthranilate synthase component II [K01658; EC 4.1.3.27]
I6I74_01445: 3-deoxy-7-phosphoheptulonate synthase class II [K01626; EC 2.5.1.54]
I6I74_05645: response regulator transcription factor [K07667]
I6I74_02305: long-chain fatty acid--CoA ligase [K01897; EC 6.2.1.3]
I6I74_06550: AMP-binding protein [K01897; EC 6.2.1.3]
I6I74_06555: long-chain fatty acid--CoA ligase [K01897; EC 6.2.1.3]
I6I74_06565: long-chain fatty acid--CoA ligase [K01897; EC 6.2.1.3]
I6I74_06285: Crp/Fnr family transcriptional regulator [K10914]
ribD (I6I74_11440): bifunctional diaminohydroxyphosphoribosylaminopyrimidine deaminase/5-amino-6-(5-phosphoribosylamino)uracil reductase RibD [K11752; EC 3.5.4.26, 1.1.1.193]
I6I74_00225: DMT family transporter [K09936]
I6I74_00095: DNA-binding protein [K02035]
I6I74_02370: ABC transporter substrate-binding protein [K02035]
I6I74_02765: TIGR04028 family ABC transporter substrate-binding protein [K02035]
I6I74_02375: ABC transporter permease [K02033]
I6I74_02760: ABC transporter permease [K02033]
I6I74_02380: ABC transporter permease [K02034]
I6I74_02755: ABC transporter permease [K02034]
I6I74_02385: ABC transporter ATP-binding protein [K02031]
I6I74_02750: ABC transporter ATP-binding protein [K02031]
yidC (I6I74_04955): membrane protein insertase YidC [K03217]
yidC (I6I74_05200): membrane protein insertase YidC [K03217]
secE (I6I74_06890): preprotein translocase subunit SecE [K03073]
secG (I6I74_11375): preprotein translocase subunit SecG [K03075]
secY (I6I74_07260): preprotein translocase subunit SecY [K03076]
yajC (I6I74_00110): preprotein translocase subunit YajC [K03210]
secA (I6I74_08275): preprotein translocase subunit SecA [K03070; EC 7.4.2.8]
secA2 (I6I74_10915): accessory Sec system translocase SecA2 [K03070; EC 7.4.2.8]
ftsY (I6I74_00980): signal recognition particle-docking protein FtsY [K03110]
ffh (I6I74_00935): signal recognition particle protein [K03106; EC 3.6.5.4]
I6I74_09210: ATP-binding cassette domain-containing protein [K20490]
I6I74_09205: hypothetical protein [K20491]
